One subsystem of AGORA2 Variovorax paradoxus H108, a genome-scale metabolic model of Variovorax paradoxus H108, version 2.01: 20 reactions and 23 genes.

reaction | equation | compartment | EC | gene rule | PMID
L-aspartate oxidase | L-aspartate + H2O + O2 -> Hydrogen peroxide + Ammonium + Oxaloacetate | cytosol | 1.4.3.16 | APR47_RS34125 | -
L-aspartate oxidase | L-aspartate + NAD+ -> 2 H+ + Iminoaspartate + NADH | cytosol | 1.4.3.16 | APR47_RS30755 | -
quinolinate synthase | Dihydroxyacetone phosphate + Iminoaspartate -> 2 H2O + phosphate + quinolinate(2-) | cytosol | 4.1.99.- | APR47_RS34100 | -
Nicotinate-Nucleotide Diphosphorylase (Carboxylating) | 2 H+ + 5-Phospho-alpha-D-ribose 1-diphosphate + quinolinate(2-) -> CO2 + Nicotinate D-ribonucleotide + Diphosphate | cytosol | 2.4.2.19 | APR47_RS31980 or APR47_RS44785 or APR47_RS34095 or APR47_RS42545 | -
Nicotinate-Nucleotide Adenylyltransferase | ATP + H+ + Nicotinate D-ribonucleotide -> Deamino-NAD+ + Diphosphate | cytosol | 2.7.7.1, 2.7.7.18 | APR47_RS17055 | -
NAD synthase (nh3) | ATP + Deamino-NAD+ + Ammonium -> AMP + H+ + NAD+ + Diphosphate | cytosol | 6.3.1.5, 6.3.5.1 | APR47_RS09335 or APR47_RS43020 | -
NAD Synthase (Glutamine-Hydrolysing) | ATP + Deamino-NAD+ + L-glutamine + H2O -> AMP + L-glutamate + H+ + NAD+ + Diphosphate | cytosol | 6.3.5.1 | APR47_RS09335 | -
Nicotinate-nucleotide dimethylbenzimidazole phosphoribosyltransferase | 5,6-Dimethylbenzimidazole + Nicotinate D-ribonucleotide -> N1-(5-Phospho-alpha-D-ribosyl)-5,6-dimethylbenzimidazole + H+ + Nicotinate | cytosol | 2.4.2.21 | APR47_RS19615 | -
NAPRTase | H+ + Nicotinate + 5-Phospho-alpha-D-ribose 1-diphosphate -> Nicotinate D-ribonucleotide + Diphosphate | cytosol | 2.4.2.11 | APR47_RS05195 | -
Nicotinate D-Ribonucleotide Phosphohydrolase | H2O + Nicotinate D-ribonucleotide -> Nicotinate D-ribonucleoside + phosphate | cytosol | 3.1.3.-, 3.1.3.5 | APR47_RS21130 or APR47_RS21890 | -
L-aspartate oxidase | L-aspartate + Fumarate -> H+ + Iminoaspartate + Succinate | cytosol | 1.4.3.16 | - | -
L-aspartate oxidase | L-aspartate + O2 -> Hydrogen peroxide + H+ + Iminoaspartate | cytosol | 1.4.3.16 | APR47_RS34125 | -
L-aspartate:nad[c]P+ oxidoreductase (deaminating) | L-aspartate + NADP+ -> 2 H+ + Iminoaspartate + NADPH | cytosol | 1.4.1.21 | APR47_RS30755 | -
NAD Kinase | ATP + NAD+ -> ADP + H+ + NADP+ | cytosol | 2.7.1.23 | APR47_RS23190 | -
NAD kinase (dTTP) | dTTP + NAD+ -> dTDP + H+ + NADP+ | cytosol | 2.7.1.23 | APR47_RS23190 | -
Nicotinamide Ribotide (NMN) Synthetase | H+ + Nicotinamide + 5-Phospho-alpha-D-ribose 1-diphosphate -> NMN + Diphosphate | cytosol | 2.4.2.12 | APR47_RS40290 | -
nicotinamide-nucleotide adenylyltransferase | ATP + H+ + NMN -> NAD+ + Diphosphate | cytosol | 2.7.7.1, 2.7.7.18 | APR47_RS40295 | -
NMN phosphatase | ADP + H+ + NMN -> ATP + N-Ribosylnicotinamide | cytosol | 3.1.3.2 | APR47_RS32320 | -
nicotinamidase | H2O + Nicotinamide -> Nicotinate + Ammonium | cytosol | 3.5.1.19 | APR47_RS04700 or APR47_RS20130 | -
NAD(P) transhydrogenase (B-specific) | NAD+ + NADPH <-> NADH + NADP+ | cytosol | 1.6.1.1 | (APR47_RS21660 or APR47_RS21655) or APR47_RS21665 | -

Genes: APR47_RS34125, APR47_RS30755, APR47_RS23190, APR47_RS09335, APR47_RS43020, APR47_RS05195, APR47_RS40295, APR47_RS32320, APR47_RS40290, APR47_RS04700, APR47_RS20130, APR47_RS17055, APR47_RS19615, APR47_RS31980, APR47_RS44785, APR47_RS34095, APR47_RS42545, APR47_RS21130, APR47_RS21890, APR47_RS34100, APR47_RS21660, APR47_RS21655, APR47_RS21665

Subsystem: NAD metabolism